Organism: Mesorhizobium tamadayense. Proteins placed by automatic annotation (unreviewed entries).

Member: thymidylate synthase (EC 2.1.1.45). Genes: thyA (EH240_02150, A0A3P3G7V6)
  dUMP + (6R)-5,10-methylene-5,6,7,8-tetrahydrofolate = 7,8-dihydrofolate + dTMP [RHEA:12104]

Pathway: dTTP biosynthesis (pyrimidine metabolism) in Mesorhizobium tamadayense.
